One subsystem of AGORA2 Lachnospiraceae nov ERR171283, a genome-scale metabolic model of Lachnospiraceae nov ERR171283, version 2.01: 37 reactions and 25 genes.
Reactions are grouped by the subsystem they have in other AGORA2 strains.

1. Adenylate Kinase, EC 2.7.4.3
   AMP + ATP ⇌ 2 ADP  (cytoplasm)
   Genes: ERR171283.contigs.RAST.CDS.2304
   Rhea 12976; KEGG R00127; MetaNetX MNXR95450

2. adenylate kinase (Inorganic triphosphate), EC 2.7.4.3
   AMP + triphosphate(5-) ⇌ ADP + Diphosphate  (cytoplasm)
   Genes: ERR171283.contigs.RAST.CDS.2304
   MetaNetX MNXR480

3. ADPribose Diphosphatase, EC 3.6.1.13
   ADPribose + H2O → AMP + 2 H+ + alpha-D-Ribose 5-phosphate  (cytoplasm)
   Genes: ERR171283.contigs.RAST.CDS.1156
   MetaNetX MNXR95480

4. Adenylosuccinate Synthase, EC 6.3.4.4
   L-aspartate + GTP + IMP → N6-(1,2-Dicarboxyethyl)-AMP + GDP + 2 H+ + phosphate  (cytoplasm)
   Genes: ERR171283.contigs.RAST.CDS.2098
   Rhea 15756; KEGG R01135; MetaNetX MNXR95495

5. 3, 5-Bisphosphate Nucleotidase, EC 3.1.3.7, 3.1.3.97
   H2O + adenosine 3,5-bismonophosphate(4-) → AMP + phosphate  (cytoplasm)
   Rhea 10043; KEGG R00188; MetaNetX MNXR96321

6. ATPcytidine 5-Phosphotransferase, EC 2.7.1.213, 2.7.1.48
   ATP + Cytidine → ADP + CMP + H+  (cytoplasm)
   Genes: ERR171283.contigs.RAST.CDS.2063
   Rhea 24677; KEGG R00513; MetaNetX MNXR97041

7. cytidine kinase (GTP), EC 2.7.1.213, 2.7.1.48
   Cytidine + GTP → CMP + GDP + H+  (cytoplasm)
   Genes: ERR171283.contigs.RAST.CDS.2063
   Rhea 28165; KEGG R00517; MetaNetX MNXR97042

8. ITPcytidine 5-phosphotransferase, EC 2.7.4.14
   Cytidine + ITP(3-) → CMP + H+ + IDP(3-)  (cytoplasm)
   Genes: ERR171283.contigs.RAST.CDS.2720 or ERR171283.contigs.RAST.CDS.1347 or ERR171283.contigs.RAST.CDS.746 or ERR171283.contigs.RAST.CDS.479
   MetaNetX MNXR73711

9. Cytidylate Kinase (CMP), EC 2.7.4.14, 2.7.4.25
   ATP + CMP ⇌ ADP + CDP  (cytoplasm)
   Genes: ERR171283.contigs.RAST.CDS.479 or ERR171283.contigs.RAST.CDS.746 or ERR171283.contigs.RAST.CDS.1347 or ERR171283.contigs.RAST.CDS.2720
   Rhea 11603; KEGG R00512; MetaNetX MNXR97047

10. Nucleoside-Diphosphate Kinase (ATP:CDP), EC 2.7.4.6
   ATP + CDP ⇌ ADP + CTP  (cytoplasm)
   Rhea 25240; KEGG R00570; MetaNetX MNXR101936

11. dCTP deaminase, EC 3.5.4.13
   CTP + H2O + H+ → Ammonium + UTP  (cytoplasm)
   Genes: ERR171283.contigs.RAST.CDS.752
   MetaNetX MNXR82167

12. CTP Synthase (NH3), EC 6.3.4.2
   ATP + Ammonium + UTP → ADP + CTP + 2 H+ + phosphate  (cytoplasm)
   Genes: ERR171283.contigs.RAST.CDS.3197
   Rhea 16600; KEGG R00571; MetaNetX MNXR96944

13. ribonucleoside-triphosphate reductase (CTP), EC 1.17.4.2
   CTP + Reduced thioredoxin → dCTP + H2O + Oxidized thioredoxin  (cytoplasm)
   Genes: ERR171283.contigs.RAST.CDS.3222 or ERR171283.contigs.RAST.CDS.1862
   KEGG R02022; MetaNetX MNXR104076

14. dCTP deaminase, EC 3.5.4.13
   dCTP + H2O + H+ → dUTP + Ammonium  (cytoplasm)
   Genes: ERR171283.contigs.RAST.CDS.752
   Rhea 22683; KEGG R02325; MetaNetX MNXR97201

15. UTPcytidine 5-phosphotransferase, EC 2.7.1.48
   Cytidine + UTP → CMP + H+ + UDP  (cytoplasm)
   Genes: ERR171283.contigs.RAST.CDS.2063
   MetaNetX MNXR73672

16. Nucleoside-Diphosphate Kinase (ATP:UDP), EC 2.7.4.6
   ATP + UDP ⇌ ADP + UTP  (cytoplasm)
   Rhea 25101; KEGG R00156; MetaNetX MNXR101935

17. ribonucleoside-triphosphate reductase (UTP), EC 1.17.4.2
   Reduced thioredoxin + UTP → dUTP + H2O + Oxidized thioredoxin  (cytoplasm)
   Genes: ERR171283.contigs.RAST.CDS.3222 or ERR171283.contigs.RAST.CDS.1862
   KEGG R02023; MetaNetX MNXR104079

18. Cytidylate Kinase (dCMP), EC 2.7.4.13, 2.7.4.14, 2.7.4.25
   ATP + dCMP ⇌ ADP + dCDP  (cytoplasm)
   Genes: ERR171283.contigs.RAST.CDS.2720 or ERR171283.contigs.RAST.CDS.1347 or ERR171283.contigs.RAST.CDS.746 or ERR171283.contigs.RAST.CDS.479
   Rhea 25097; KEGG R01665; MetaNetX MNXR97053

19. Deoxyadenosine Deaminase, EC 3.5.4.4
   2-deoxyadenosine + H2O + H+ → Deoxyinosine + Ammonium  (cytoplasm)
   Genes: ERR171283.contigs.RAST.CDS.1661
   Rhea 28193; KEGG R02556; MetaNetX MNXR97076

20. Deoxyguanylate Kinase (dGMP:ATP), EC 2.7.4.12, 2.7.4.13, 2.7.4.8
   ATP + dGMP ⇌ ADP + dGDP  (cytoplasm)
   Genes: ERR171283.contigs.RAST.CDS.1009 or ERR171283.contigs.RAST.CDS.2124
   Rhea 12700; KEGG R02090; MetaNetX MNXR97320

21. Deoxyuridine Phosphorylase, EC 2.4.2.1, 2.4.2.2, 2.4.2.3, 2.4.2.4
   Deoxyuridine + phosphate ⇌ 2-Deoxy-D-ribose 1-phosphate + uracil  (cytoplasm)
   Genes: ERR171283.contigs.RAST.CDS.1660
   Rhea 22827; KEGG R02484; MetaNetX MNXR97818

22. IMP Dehydrogenase, EC 1.1.1.205
   H2O + IMP + NAD+ → H+ + NADH + Xanthosine 5-phosphate  (cytoplasm)
   Genes: ERR171283.contigs.RAST.CDS.1393 or ERR171283.contigs.RAST.CDS.2010
   Rhea 11711; KEGG R01130; MetaNetX MNXR100830

23. GMP Synthase, EC 6.3.5.2
   ATP + L-glutamine + H2O + Xanthosine 5-phosphate → AMP + L-glutamate + GMP + 2 H+ + Diphosphate  (cytoplasm)
   Genes: ERR171283.contigs.RAST.CDS.1666
   Rhea 11683; KEGG R01231; MetaNetX MNXR100384

24. Guanylate Kinase (GMP:ATP), EC 2.7.4.8
   ATP + GMP ⇌ ADP + GDP  (cytoplasm)
   Genes: ERR171283.contigs.RAST.CDS.2124 or ERR171283.contigs.RAST.CDS.1009
   Rhea 20783; KEGG R00332; MetaNetX MNXR100144

25. guanylate kinase (GMPdATP), EC 2.7.4.8
   dATP + GMP ⇌ dADP + GDP  (cytoplasm)
   Genes: ERR171283.contigs.RAST.CDS.1009 or ERR171283.contigs.RAST.CDS.2124
   MetaNetX MNXR69139

26. ATP:AMP Phosphotransferase Ec:2.7.4.11
   ATP + dAMP(2-) ⇌ ADP + dADP  (cytoplasm)
   Genes: ERR171283.contigs.RAST.CDS.2304
   MetaNetX MNXR68634

27. Nucleoside-Diphosphate Kinase (ATP:GDP), EC 2.7.4.6
   ATP + GDP ⇌ ADP + GTP  (cytoplasm)
   Rhea 27689; KEGG R00330; MetaNetX MNXR96119

28. Purine-Nucleoside Phosphorylase (Adenosine), EC 2.4.2.1
   Adenosine + phosphate ⇌ Adenine + alpha-D-Ribose 1-phosphate  (cytoplasm)
   Genes: ERR171283.contigs.RAST.CDS.1660
   Rhea 27645; KEGG R01561; MetaNetX MNXR103343

29. adenine deaminase, EC 3.5.4.2
   Adenine + H2O + H+ → Hypoxanthine + Ammonium  (cytoplasm)
   Genes: ERR171283.contigs.RAST.CDS.2376 or ERR171283.contigs.RAST.CDS.2377
   Rhea 23691; KEGG R01244; MetaNetX MNXR95443

30. hypoxanthine dehydrogenase, EC 1.17.1.4
   H2O + Hypoxanthine + NAD+ → H+ + NADH + Xanthine  (cytoplasm)
   Genes: ERR171283.contigs.RAST.CDS.2002 or ERR171283.contigs.RAST.CDS.2001
   Rhea 24673; KEGG R01768; MetaNetX MNXR100747

31. Purine-Nucleoside Phosphorylase (Xanthosine), EC 2.4.2.-, 2.4.2.1
   phosphate + xanthosine ⇌ alpha-D-Ribose 1-phosphate + Xanthine  (cytoplasm)
   Genes: ERR171283.contigs.RAST.CDS.1660
   Rhea 27641; KEGG R02297; MetaNetX MNXR103349

32. ribonucleoside-triphosphate reductase (ATP), EC 1.17.4.2
   ATP + Reduced thioredoxin → dATP + H2O + Oxidized thioredoxin  (cytoplasm)
   Genes: ERR171283.contigs.RAST.CDS.1862 or ERR171283.contigs.RAST.CDS.3222
   KEGG R02014; MetaNetX MNXR104070

33. ribonucleoside-triphosphate reductase (GTP), EC 1.17.4.2
   GTP + Reduced thioredoxin → dGTP + H2O + Oxidized thioredoxin  (cytoplasm)
   Genes: ERR171283.contigs.RAST.CDS.1862 or ERR171283.contigs.RAST.CDS.3222
   KEGG R02020; MetaNetX MNXR104073

34. Thymidylate Synthase, EC 2.1.1.45
   dUMP + 5,10-Methylenetetrahydrofolate → 7,8-Dihydrofolate + dTMP  (cytoplasm)
   Genes: ERR171283.contigs.RAST.CDS.2195
   KEGG R02101; MetaNetX MNXR104889

35. DTMP Kinase, EC 2.7.4.12, 2.7.4.13, 2.7.4.9
   ATP + dTMP → ADP + dTDP  (cytoplasm)
   Genes: ERR171283.contigs.RAST.CDS.1075
   Rhea 13520; KEGG R02094; MetaNetX MNXR97804

36. Nucleoside-Diphosphate Kinase (ATP:dTDP), EC 2.7.4.6
   ATP + dTDP ⇌ ADP + dTTP  (cytoplasm)
   Rhea 27685; KEGG R02093; MetaNetX MNXR101937

37. UMP Kinase, EC 2.7.4.14, 2.7.4.22, 2.7.4.4
   ATP + UMP ⇌ ADP + UDP  (cytoplasm)
   KEGG R00158; MetaNetX MNXR105118

Subsystem: Nucleotide interconversion